Riboflavin metabolism - Paenibacillus glucanolyticus
KEGG pathway pglu00740
Organism: Paenibacillus glucanolyticus (Prokaryotes > Bacteria > Bacilli > Paenibacillus)
The steps and any description are KEGG's general ones. This genome's genes are matched to them by orthology.
Only part of this genome's gene assignments is listed here.
Class: Metabolism > Metabolism of cofactors and vitamins

Reactions:
* 5-Amino-6-(1-D-ribitylamino)uracil + L-3,4-Dihydroxybutan-2-one 4-phosphate => 6,7-Dimethyl-8-(D-ribityl)lumazine. 5-Amino-6-(1-D-ribitylamino)uracil + L-3,4-Dihydroxybutan-2-one 4-phosphate <=> 6,7-Dimethyl-8-(D-ribityl)lumazine + 2 H2O + Orthophosphate (R04457, EC 2.5.1.78). Catalysed by 6,7-dimethyl-8-ribityllumazine synthase: ribH (A3958_19370).

Modules complete in this genome:
* Riboflavin biosynthesis, plants and bacteria, GTP => riboflavin/FMN/FAD (M00125)
